δ-carotene biosynthesis

Organism: Zea mays Oh43
Source: MaizeGDB_E2P2_Oh43 E2P2 pathway table (computationally predicted pathway/genome database)

Identifier: PWY-5946
Pathway class: C40 Carotenoid Biosynthesis
Linked pathways: all-trans-lycopene -> trans-lycopene biosynthesis II (oxygenic phototrophs and green sulfur bacteria)
Evidence in the reference record: curator inference

Summary (from the reference record of this pathway):
General information: Carotenoids with cyclic ends are integral constituents of plants, algae and cyanobacteria photosynthetic reaction centers. Animals, including humans, cannot synthesize carotenoids, although they are an essential source of retinoids and vitamin A. These isoprenoids pigments are lipid-soluble and are involved in a variety of functions including: protection against photooxidative stress through energy-dissipation of excess light absorbed by the antenna pigments; light-harvest for photosynthesis; the prominent lutein, as well as zeaxanthin, are involved in the reduction of cataract and macular degeneration; others are exploited as coloring agents in flowers and fruits to attract pollinators (and in industry as food colorant) and agents of seed dispersal; finally they are precursors for the plant growth hormone abscisic acid and vitamin A (for a succinct review of the applications of carotenoids, see [PMID 15012246]). Carotenoids are C40 isoprenoids which consist of eight isoprene units and can be divided in two major groups: carotene and xanthophylls. Carotenes are linear or cyclized hydrocarbons such as lycopene, α-carotene and β-carotene. Xanthophylls are oxygenated derivatives (epoxy, keto or hydroxyl groups) of carotenes; for example: lutein, zeaxanthin. The carotenoid composition varies from species to species; the concentration and composition of xanthophylls are affected by light intensity and the accumulation of specific carotenoids in fruit and flower chromoplasts is a highly, developmentally regulated process [PMID 12232210, 8485401]. Important carotenoids variations are observed during fruit ripening (for review, see [PMID 10205893]). Higher plant chloroplasts typically accumulate lutein, β-carotene, violaxanthin and neoxanthin in the thylakoid membrane-bound photosystems [PMID 1885603]. β-Carotene is generally found in the reaction center where it plays a critical photoprotective role by quenching triplet chlorophyll and singlet oxygen, and can undergo rapid degradation during photooxidation. Adjacent to the reaction centers, in the core complex proteins, β-carotene and lutein can be found [PMID 1885603, 8444169]. Finally, the surrounding antenna complexes contain xanthophylls (lutein, violaxanthin and neoxanthin) [PMID 1885603, 8444169]. In the chromoplasts of ripening fruits and flower petals, and in the chloroplasts of senescing leaves, the carotenoids are found in membranes or in oil bodies or other structures within the stroma. This pathway: An important branch-point in the biosynthesis of carotenoids lies in the cyclization of the linear, pink all-trans-lycopene into carotenes with all-β-, all-ε- or mixed β and ε rings. The cyclization reactions are catalyzed by lycopene β- or ε-cyclases. These cyclases all share a conserved amino acid sequence signature and bind dinucleotides such as FAD and NADP [PMID 8837512], but otherwise share little resemblance. A single cyclization reaction by lycopene ε-cyclase results in the formation of δ-carotene. A second cyclization is performed by lycopene β-cyclase, generating α-carotene. A second cyclization by lycopene ε-cyclase is unlikely, as the ε-cyclase does not seem to be able to add a second ε ring to the monocyclic δ-carotene [PMID 8837512]. It has been postulated that the regulation of ε-cyclase, possibly through control of gene expression, determines xanthophylls composition in leaves and other plant tissues, since its products (δ-carotene) is destined to the α-carotene branch [PMID 10205893].

Reactions in order:
1. all-trans-lycopene => δ-carotene (EC 5.5.1.18; RXN1F-147)
   enzyme: lycopene epsilon-cyclase, encoded by Zm00039ab364940

Genes (1): Zm00039ab364940
